Momilactone biosynthesis

Organism: Cucumis melo
Source: Plant Reactome R-CML-1119308; GO: diterpene phytoalexin biosynthetic process (GO:0051502)

Inferred computationally, by protein orthology, from the curated rice pathway; names of forms and residue numbers follow that pathway's proteins.

Part of: Secondary metabolism

Steps, following the curated links (steps without a link are placed after those that make their inputs):

Step 1. geranylgeranyl diphosphate->syn-copalyl diphosphate
Reaction: geranylgeranyl diphosphate -> syn-copalyl diphosphate
Compartment: plastid stroma
Catalysed by: MELO3C014392.2
Where:
  geranylgeranyl diphosphate = 2-trans,6-trans,10-trans-geranylgeranyl diphosphate
  syn-copalyl diphosphate = 5alpha,9beta,10alpha-labda-8(20),13-dien-15-yl diphosphate
Followed by: step 2

Step 2. syn-copalyl diphosphate->9beta-pimara-7,15-diene
Reaction: syn-copalyl diphosphate -> 9beta-pimara-7,15-diene
Compartment: plastid stroma
Catalysed by: LOC103489622

Step 3. 3beta-Hydroxy-9beta-pimara-7,15-diene-19,6beta-olide->momilactone A
Reaction: 3beta-Hydroxy-9beta-pimara-7,15-diene-19,6beta-olide -> momilactone A
Compartment: plastid stroma
Catalysed by: Homologues of sex determination protein tasselseed-2 (LOC_OS04G10010.1)
Where:
  Homologues of sex determination protein tasselseed-2 (LOC_OS04G10010.1) = any of LOC103486652, LOC103487146

Genes (4): LOC103486652, LOC103487146, LOC103489622, MELO3C014392.2